Chlamydia trachomatis L2/Hefty/ct590::Tn
========================================

Carbohydrate-active enzymes of this genome, by CAZy family (locus or protein name [GenBank protein]).
Taxonomy ID: 813
Lineage: cellular organisms; Bacteria; Pseudomonadati; PVC group; Chlamydiota; Chlamydiia; Chlamydiales; Chlamydiaceae; Chlamydia/Chlamydophila group; Chlamydia
Glycoside Hydrolases (GH) in 4 proteins; GlycosylTransferases (GT) in 7 proteins; Carbohydrate Esterases (CE) in 1 proteins; Carbohydrate-Binding Modules (CBM) in 4 proteins

GH77 (1): EW643_01855 [QUX85226.1]
GH171 (1): EW643_04685 [QUX85736.1]
GT5 (1): EW643_00940 (GlgA) [QUX85065.1]
GT19 (1): EW643_03595 [QUX85539.1]
GT28 (1): EW643_00745 (MurG) [QUX85029.1]
GT30 (1): EW643_02485 [QUX85336.1]
GT35 (1): EW643_02700 [QUX85376.1]
GT119 (2): EW643_00740 (FtsW) [QUX85028.1]; EW643_00520 [QUX84992.1]
CE11 (1): EW643_04285 [QUX85665.1]
CBM48+GH13 (2): EW643_01350 (GlgB) [QUX85135.1]; EW643_01620 [QUX85184.1]
CBM50 (1): EW643_04660 [QUX85732.1]
CBM50+CBM50 (1): EW643_00735 [QUX85027.1]